Tyrosine, Tryptophan, and Phenylalanine Metabolism in Caldalkalibacillus thermarum TA2 A1
Subsystem of EMBL GEMs Caldalkalibacillus thermarum TA2 A1, a genome-scale metabolic model of Caldalkalibacillus thermarum TA2 A1. It holds 20 reactions and 24 genes.
The model file names no subsystems; reactions are grouped by the subsystem or pathway that their identifiers have in BiGG, VMH, KEGG or MetaCyc, so a group may be only a fragment of its pathway.

- D-Erythrose 4-phosphate + H2O + Phosphoenolpyruvate -> 2-Dehydro-3-deoxy-D-arabino-heptonate 7-phosphate + Phosphate in the cytosol. 3-deoxy-D-arabino-heptulosonate 7-phosphate synthetase (EC 2.5.1.54), encoded by WP_007505264.1.
- 2-Dehydro-3-deoxy-D-arabino-heptonate 7-phosphate -> 3-Dehydroquinate + Phosphate in the cytosol. 3-dehydroquinate synthase (EC 4.2.3.4), encoded by WP_007504661.1.
- 3-Dehydroquinate -> 3-Dehydroshikimate + H2O in the cytosol. 3-dehydroquinate dehydratase, irreversible (EC 4.2.1.10), no gene assigned.
- 3-Dehydroshikimate + H+ + NADPH <-> NADP+ + Shikimate in the cytosol. Shikimate dehydrogenase (EC 1.1.1.282), encoded by WP_007505510.1.
- ATP + Shikimate -> ADP + H+ + Shikimate 5-phosphate in the cytosol. Shikimate kinase (EC 2.7.1.71), encoded by WP_007503997.1.
- Phosphoenolpyruvate + Shikimate 5-phosphate <-> 5-O-(1-Carboxyvinyl)-3-phosphoshikimate + Phosphate in the cytosol. 3-phosphoshikimate 1-carboxyvinyltransferase (EC 2.5.1.19), encoded by WP_007504671.1.
- 5-O-(1-Carboxyvinyl)-3-phosphoshikimate -> Chorismate + Phosphate in the cytosol. Chorismate synthase (EC 4.2.3.5), encoded by WP_007504659.1.
- Chorismate + L-Glutamine -> Anthranilate + L-Glutamate + H+ + Pyruvate in the cytosol. Anthranilate synthase (EC 4.1.3.27), encoded by WP_007506344.1 or (WP_007502181.1 and WP_042685215.1).
- Anthranilate + 5-Phospho-alpha-D-ribose 1-diphosphate -> Diphosphate + N-(5-Phospho-D-ribosyl)anthranilate in the cytosol. Anthranilate phosphoribosyltransferase (EC 2.4.2.18), encoded by WP_007504664.1 or WP_007504789.1.
- N-(5-Phospho-D-ribosyl)anthranilate -> 1-(2-Carboxyphenylamino)-1-deoxy-D-ribulose 5-phosphate in the cytosol. Phosphoribosylanthranilate isomerase (irreversible) (EC 5.3.1.24), encoded by WP_007504666.1.
- 1-(2-Carboxyphenylamino)-1-deoxy-D-ribulose 5-phosphate + H+ -> C'-(3-Indolyl)-glycerol 3-phosphate + CO2 + H2O in the cytosol. Indole-3-glycerol-phosphate synthase (EC 4.1.1.48), encoded by WP_007504665.1.
- C'-(3-Indolyl)-glycerol 3-phosphate + L-Serine -> Glyceraldehyde 3-phosphate + H2O + L-Tryptophan in the cytosol. Tryptophan synthase (indoleglycerol phosphate) (EC 4.2.1.20), encoded by WP_007504884.1 or (WP_007504667.1 and WP_007504668.1).
- H2O + L-Tryptophan <-> Indole + Ammonium + Pyruvate in the cytosol. Tryptophanase (L-tryptophan) (EC 4.1.99.1), encoded by WP_007506432.1.
- Indole + L-Serine -> H2O + L-Tryptophan in the cytosol. Tryptophan synthase (indole) (EC 4.2.1.20), encoded by WP_007504667.1.
- 2-Oxoglutarate + L-Phenylalanine <-> L-Glutamate + Phenylpyruvate in the cytosol. Phenylalanine transaminase (EC 2.6.1.9), encoded by WP_007502369.1 or WP_007504539.1 or WP_007504669.1 or WP_007505286.1.
- 2-Oxoglutarate + L-Tyrosine <-> 3-(4-Hydroxyphenyl)pyruvate + L-Glutamate in the cytosol. Tyrosine transaminase (EC 2.6.1.1, 2.6.1.5, 2.6.1.57), encoded by WP_007504539.1 or WP_007504669.1 or WP_007505286.1.
- 3-(4-Hydroxyphenyl)pyruvate + CoA + Ferredoxin (oxidized form 4:2) <-> CO2 + H+ + 4 Hydroxyphenylacetyl CoA C29H42N7O18P3S + Ferredoxin (reduced form 4:2) in the cytosol. Indolepyruvate ferredoxin oxidoreductase (hydroxyphenylpyvurate), no gene assigned.
- Chorismate -> Prephenate in the cytosol. Chorismate mutase (EC 5.4.99.5), encoded by WP_007505264.1 or WP_007506345.1.
- NAD+ + Prephenate -> 3-(4-Hydroxyphenyl)pyruvate + CO2 + NADH in the cytosol. Prephenate dehydrogenase (EC 1.3.1.12), encoded by WP_007504670.1.
- H+ + Prephenate -> CO2 + H2O + Phenylpyruvate in the cytosol. Prephenate dehydratase (EC 4.2.1.91), encoded by WP_042684092.1.